EMBL GEMs Chitinophaga jiangningensis DSM 27406: Inorganic Ion Transport and Metabolism
Organism: Chitinophaga jiangningensis DSM 27406
21 reactions and 17 genes.
The model file names no subsystems; reactions are grouped by the subsystem or pathway that their identifiers have in BiGG, VMH, KEGG or MetaCyc, so a group may be only a fragment of its pathway.

1. Cadmium (+2) transport in via permease (no H+) (CD2tpp)
   Cadmium [periplasm] -> Cadmium [cytosol]

2. Chloride transport out via proton antiport (2:1) (periplasm) (CLt3_2pp)
   H+ [cytosol] + 2 Chloride [periplasm] -> 2 Chloride [cytosol] + H+ [periplasm]
   Genes: WP_073082031.1 or WP_073082142.1

3. Cobalt II transport via ABC system periplasm I (Cobalt2abcppI)
   ATP [cytosol] + H2O [cytosol] + Co2+ [periplasm] -> ADP [cytosol] + Co2+ [cytosol] + H+ [cytosol] + Phosphate [cytosol]

4. Cobalt transport in via permease (no H+) (COBALT2tpp)
   Co2+ [periplasm] -> Co2+ [cytosol]

5. Cuprous Oxidase (Cu+1) (CU1Opp), EC 1.16.3
   4 Cu+ + 4 H+ + O2 -> 4 Cu2+ + 2 H2O  (periplasm)
   Genes: WP_073081050.1 or WP_083549524.1

6. Iron (II) transport via ABC system (periplasm) (FE2abcpp)
   ATP [cytosol] + H2O [cytosol] + Fe2+ [periplasm] -> ADP [cytosol] + Fe2+ [cytosol] + H+ [cytosol] + Phosphate [cytosol]
   Genes: WP_073077032.1

7. Ferroxidase (FEROpp), EC 1.16.3.1
   4 Fe2+ + 4 H+ + O2 -> 4 Fe3+ + 2 H2O  (periplasm)
   Genes: WP_073081050.1 or WP_083549524.1

8. Magnesium (Mg+2) ABC transporter (ubtake, periplasm) (MG2uabcpp), EC 3.6.3.2
   ATP [cytosol] + H2O [cytosol] + Magnesium [periplasm] -> ADP [cytosol] + H+ [cytosol] + Magnesium [cytosol] + Phosphate [cytosol]
   Genes: WP_073076908.1 or WP_073079624.1 or WP_073080824.1

9. Sodium proton antiporter (H:NA is 2) (periplasm) (NAt3_2pp)
   Sodium [cytosol] + 2 H+ [periplasm] -> 2 H+ [cytosol] + Sodium [periplasm]
   Genes: WP_073079083.1

10. Sodium transport out via proton antiport (cytoplasm to periplasm) (NAt3pp)
   Sodium [cytosol] + H+ [periplasm] -> H+ [cytosol] + Sodium [periplasm]
   Genes: WP_073077122.1

11. Ammonia reversible transport (periplasm) (NH4tpp)
   Ammonium [periplasm] <-> Ammonium [cytosol]
   Genes: WP_073082116.1 (can also be spontaneous)

12. O2 transport via diffusion (periplasm) (O2tpp)
   O2 [periplasm] <-> O2 [cytosol]
   Genes: none (spontaneous)

13. Phosphate reversible transport via symport (periplasm) (PIt2rpp)
   H+ [periplasm] + Phosphate [periplasm] <-> H+ [cytosol] + Phosphate [cytosol]
   Genes: WP_073078266.1

14. Salmochelin S4 Fe III transport via ABC system periplasm (SALCHS4FEabcpp)
   ATP [cytosol] + H2O [cytosol] + Salmochelin-S4-Fe-III [periplasm] -> ADP [cytosol] + H+ [cytosol] + Phosphate [cytosol] + Salmochelin-S4-Fe-III [cytosol]

15. Salmochelin S4 Fe III reduction Fe III unloading (SALCHS4FER3)
   Reduced riboflavin + 2 Salmochelin-S4-Fe-III -> 2 Fe2+ + 2 H+ + Riboflavin + 2 Salmochelin-S4  (cytosol)

16. Salmochelin S4 transport secretion periplasm (SALCHS4tex)
   H+ [periplasm] + Salmochelin-S4 [periplasm] -> H+ [cytosol] + Salmochelin-S4 [extracellular space]

17. Sulfate transport in via proton symport (periplasm to cytoplasm) (SO4t2pp)
   H+ [periplasm] + Sulfate [periplasm] -> H+ [cytosol] + Sulfate [cytosol]

18. Potassium transport in via proton symport (periplasm) (Kt2pp)
   H+ [periplasm] + Potassium [periplasm] -> H+ [cytosol] + Potassium [cytosol]
   Genes: WP_073077695.1 or WP_073081022.1

19. Potassium transport out via proton antiport (periplasm) (Kt3pp)
   Potassium [cytosol] + H+ [periplasm] -> H+ [cytosol] + Potassium [periplasm]
   Genes: WP_073079498.1 or WP_073082148.1

20. Zinc (Zn+2) ABC transporter, efflux (periplasm) (ZN2abcpp), EC 3.6.3.5
   ATP [cytosol] + H2O [cytosol] + Zinc [cytosol] -> ADP [cytosol] + H+ [cytosol] + Phosphate [cytosol] + Zinc [periplasm]
   Genes: WP_073080274.1

21. Zinc transport in via permease (no H+) (ZN2tpp)
   Zinc [periplasm] -> Zinc [cytosol]

Genes: WP_073082031.1, WP_073082142.1, WP_073081050.1, WP_083549524.1, WP_073077032.1, WP_073077695.1, WP_073081022.1, WP_073079498.1, WP_073082148.1, WP_073076908.1, WP_073079624.1, WP_073080824.1, WP_073079083.1, WP_073077122.1, WP_073082116.1, WP_073078266.1, WP_073080274.1